Terpenoid backbone biosynthesis - Dictyoglomus thermophilum
KEGG pathway dth00900
Organism: Dictyoglomus thermophilum (Prokaryotes > Bacteria > Dictyoglomota > Dictyoglomus)
The steps and any description are KEGG's general ones. This genome's genes are matched to them by orthology.
Class: Metabolism > Metabolism of terpenoids and polyketides

Terpenoids, also known as isoprenoids, are a large class of natural products consisting of isoprene (C5) units. There are two biosynthetic pathways, the mevalonate pathway and the non-mevalonate pathway or the MEP/DOXP pathway, for the terpenoid building blocks: isopentenyl diphosphate (IPP) and dimethylallyl diphosphate (DMAPP). The action of prenyltransferases then generates higher-order building blocks: geranyl diphosphate (GPP), farsenyl diphosphate (FPP), and geranylgeranyl diphosphate (GGPP), which are the precursors of monoterpenoids (C10), sesquiterpenoids (C15), and diterpenoids (C20), respectively. Condensation of these building blocks gives rise to the precursors of sterols (C30) and carotenoids (C40). The MEP/DOXP pathway is absent in higher animals and fungi, but in green plants the MEP/DOXP and mevalonate pathways co-exist in separate cellular compartments. The MEP/DOXP pathway, operating in the plastids, is responsible for the formation of essential oil monoterpenes and linalyl acetate, some sesquiterpenes, diterpenes, and carotenoids and phytol. The mevalonate pathway, operating in the cytosol, gives rise to triterpenes, sterols, and most sesquiterpenes.

## C5 isoprenoid biosynthesis, non-mevalonate pathway (module M00096, partly present)
Step 1: D-Glyceraldehyde 3-phosphate + Pyruvate <=> 1-Deoxy-D-xylulose 5-phosphate. Pyruvate + D-Glyceraldehyde 3-phosphate <=> 1-Deoxy-D-xylulose 5-phosphate + CO2 (R05636, EC 2.2.1.7). Catalysed by 1-deoxy-D-xylulose-5-phosphate synthase: dxs (DICTH_0902).
Step 2: 1-Deoxy-D-xylulose 5-phosphate => 2-C-Methyl-D-erythritol 4-phosphate. 2-C-Methyl-D-erythritol 4-phosphate + NADP+ <=> 1-Deoxy-D-xylulose 5-phosphate + NADPH + H+ (R05688, EC 1.1.1.267). Catalysed by 1-deoxy-D-xylulose-5-phosphate reductoisomerase: dxr (DICTH_1071).
Step 3: 2-C-Methyl-D-erythritol 4-phosphate => 4-(Cytidine 5'-diphospho)-2-C-methyl-D-erythritol. 2-C-Methyl-D-erythritol 4-phosphate + CTP <=> 4-(Cytidine 5'-diphospho)-2-C-methyl-D-erythritol + Diphosphate (R05633, EC 2.7.7.60). Catalysed by 2-C-methyl-D-erythritol 4-phosphate cytidylyltransferase: ispD (DICTH_1366).
Step 4: 4-(Cytidine 5'-diphospho)-2-C-methyl-D-erythritol => 2-Phospho-4-(cytidine 5'-diphospho)-2-C-methyl-D-erythritol. 4-(Cytidine 5'-diphospho)-2-C-methyl-D-erythritol + ATP <=> 2-Phospho-4-(cytidine 5'-diphospho)-2-C-methyl-D-erythritol + ADP (R05634, EC 2.7.1.148). Catalysed by 4-diphosphocytidyl-2-C-methyl-D-erythritol kinase: ispE (DICTH_1383).
Step 5: 2-Phospho-4-(cytidine 5'-diphospho)-2-C-methyl-D-erythritol => 2-C-Methyl-D-erythritol 2,4-cyclodiphosphate. 2-Phospho-4-(cytidine 5'-diphospho)-2-C-methyl-D-erythritol <=> 2-C-Methyl-D-erythritol 2,4-cyclodiphosphate + CMP (R05637, EC 4.6.1.12). Catalysed by 2-C-methyl-D-erythritol 2,4-cyclodiphosphate synthase: ispF (DICTH_1365).
Step 6: 2-C-Methyl-D-erythritol 2,4-cyclodiphosphate => 1-Hydroxy-2-methyl-2-butenyl 4-diphosphate. 2-C-Methyl-D-erythritol 2,4-cyclodiphosphate + 2 Reduced ferredoxin <=> 1-Hydroxy-2-methyl-2-butenyl 4-diphosphate + H2O + 2 Oxidized ferredoxin (R08689, EC 1.17.7.1). Catalysed by (E)-4-hydroxy-3-methylbut-2-enyl-diphosphate synthase: ispG (DICTH_0639). Alternatively: 1-Hydroxy-2-methyl-2-butenyl 4-diphosphate + H2O + Oxidized flavodoxin <=> 2-C-Methyl-D-erythritol 2,4-cyclodiphosphate + Reduced flavodoxin (R10859, EC 1.17.7.3). Catalysed by (E)-4-hydroxy-3-methylbut-2-enyl-diphosphate synthase: ispG.
Step 7: 1-Hydroxy-2-methyl-2-butenyl 4-diphosphate => Isopentenyl diphosphate. 1-Hydroxy-2-methyl-2-butenyl 4-diphosphate + 2 Reduced ferredoxin + 2 H+ <=> Isopentenyl diphosphate + 2 Oxidized ferredoxin + H2O (R05884, EC 1.17.7.4). Catalysed by 4-hydroxy-3-methylbut-2-en-1-yl diphosphate reductase: ispH (DICTH_1030).
Step 8: Isopentenyl diphosphate <=> Dimethylallyl diphosphate. Reaction R01123. No gene is listed for this step.

## C10-C20 isoprenoid biosynthesis, bacteria (module M00364, partly present)
Step 1: Dimethylallyl diphosphate + Isopentenyl diphosphate => Geranyl diphosphate. Dimethylallyl diphosphate + Isopentenyl diphosphate <=> Diphosphate + Geranyl diphosphate (R01658, EC 2.5.1.1). Catalysed by geranylgeranyl diphosphate synthase, type I: DICTH_1170.
Step 2: Geranyl diphosphate + Isopentenyl diphosphate => trans,trans-Farnesyl diphosphate. Geranyl diphosphate + Isopentenyl diphosphate <=> Diphosphate + trans,trans-Farnesyl diphosphate (R02003, EC 2.5.1.10). Catalysed by geranylgeranyl diphosphate synthase, type I: DICTH_1170.
Step 3: trans,trans-Farnesyl diphosphate + Isopentenyl diphosphate => Geranylgeranyl diphosphate. trans,trans-Farnesyl diphosphate + Isopentenyl diphosphate <=> Diphosphate + Geranylgeranyl diphosphate (R02061, EC 2.5.1.29). Catalysed by geranylgeranyl diphosphate synthase, type I: DICTH_1170.

## Further reactions
1-Hydroxy-2-methyl-2-butenyl 4-diphosphate => Dimethylallyl diphosphate. Dimethylallyl diphosphate + 2 Oxidized ferredoxin + H2O <=> 1-Hydroxy-2-methyl-2-butenyl 4-diphosphate + 2 Reduced ferredoxin + 2 H+ (R08210, EC 1.17.7.4). Catalysed by 4-hydroxy-3-methylbut-2-en-1-yl diphosphate reductase: ispH.
trans,trans-Farnesyl diphosphate => di-trans,poly-cis-Undecaprenyl diphosphate. trans,trans-Farnesyl diphosphate + 8 Isopentenyl diphosphate <=> di-trans,poly-cis-Undecaprenyl diphosphate + 8 Diphosphate (R06447, EC 2.5.1.31). Catalysed by undecaprenyl diphosphate synthase: uppS (DICTH_1073).
S-Farnesyl protein => Protein C-terminal S-farnesyl-L-cysteine. S-Farnesyl protein + H2O <=> Protein C-terminal S-farnesyl-L-cysteine + Peptide (R09845, EC 3.4.24.84). Catalysed by STE24 endopeptidase: DICTH_1908.

## Compounds on the reference map, across all species
Pyruvate; Acetyl-CoA; D-Glyceraldehyde 3-phosphate; Isopentenyl diphosphate; Dimethylallyl diphosphate; Acetoacetyl-CoA; Geranyl diphosphate; Geranylgeranyl diphosphate; (S)-3-Hydroxy-3-methylglutaryl-CoA; (R)-Mevalonate; trans,trans-Farnesyl diphosphate; Dolichyl diphosphate; (R)-5-Phosphomevalonate; (2E,6E)-Farnesol; (R)-5-Diphosphomevalonate; all-trans-Hexaprenyl diphosphate; cis-1,4-Polyisoprene; 2-trans,6-trans-Farnesal; all-trans-Nonaprenyl diphosphate; all-trans-Octaprenyl diphosphate; all-trans-Heptaprenyl diphosphate; Protein C-terminal S-farnesyl-L-cysteine; di-trans,poly-cis-Undecaprenyl diphosphate; Protein C-terminal S-farnesyl-L-cysteine methyl ester; Phytyl diphosphate; ditrans,polycis-Polyprenyl diphosphate; 2-C-Methyl-D-erythritol 4-phosphate; 4-(Cytidine 5'-diphospho)-2-C-methyl-D-erythritol; 2-Phospho-4-(cytidine 5'-diphospho)-2-C-methyl-D-erythritol; 1-Deoxy-D-xylulose 5-phosphate; 2-C-Methyl-D-erythritol 2,4-cyclodiphosphate; 1-Hydroxy-2-methyl-2-butenyl 4-diphosphate; Isoprene; 2-cis,6-trans-Farnesyl diphosphate; all-trans-Decaprenyl diphosphate; trans,octacis-Decaprenyl diphosphate; Farnesylcysteine; 2-cis,6-cis-Farnesyl diphosphate; tritrans,heptacis-Undecaprenyl diphosphate; trans,polycis-Polyprenyl diphosphate; S-Farnesyl protein; trans,trans-Farnesyl phosphate
